L-alanine degradation via transaminase pathway in Ursus americanus

Class: Amino-acid degradation. Proteins placed by automatic annotation (unreviewed entries).

Sub-pathway: pyruvate from L-alanine
Step 1 of 1: alanine transaminase (EC 2.6.1.2). Genes: GPT (A0A452QRA8), GPT2 (A0A452RNB2)
  L-alanine + 2-oxoglutarate = pyruvate + L-glutamate [RHEA:19453]
